DTDP-L-rhamnose biosynthesis in Chamaesiphon polymorphus CCALA 037

Class: Carbohydrate biosynthesis. Proteins placed by automatic annotation (unreviewed entries).

Member: dTDP-4-dehydrorhamnose 3,5-epimerase (EC 5.1.3.13). Genes: rfbC (C7B77_06080, A0A2T1GJV1)
  dTDP-4-dehydro-6-deoxy-alpha-D-glucose = dTDP-4-dehydro-beta-L-rhamnose [RHEA:16969]
Other members. Genes: rfbD (C7B77_27860, A0A2T1F7D9), C7B77_10615 (A0A2T1GGM2)
